# Carbohydrate metabolism > ribose metabolism

Organism: Avicennia marina
Source: MapMan bin assignment (PLAZA 5.0)

Carbohydrate metabolism > ribose metabolism > ribokinase (1):
- MSTRG.6697

Identifier: 3.8
Parent bin: Carbohydrate metabolism
Child terms with annotated genes: Carbohydrate metabolism > ribose metabolism > ribokinase (1)
